Organism: Actinomadura latina. Proteins placed by automatic annotation (unreviewed entries).

Other members. Genes: HGB48_26930 (A0A846Z689), HGB48_36245 (A0A846Z9K1)

Pathway: protein glycosylation (protein modification) in Actinomadura latina.
